pyruvate fermentation to hexanol (engineered) in Paragemmobacter aquarius
Subsystem of Gemmobacter-aquarius (paromita98/RECONSTRUCTION-OF-GENOME-SCALE-METABOLIC-MODEL), a genome-scale metabolic model of Paragemmobacter aquarius. It holds 37 reactions and 5 genes.

1. (S)-3-Hydroxybutanoyl-CoA:NAD+ oxidoreductase (rxn01451_c0), EC 1.1.1.35
   NAD + (S)-3-Hydroxybutyryl-CoA <=> H+ + NADH + Acetoacetyl-CoA  (cytosol)
   Genes: NZ_CP028918_1_3273665_3275830
   KEGG R01975; MetaNetX MNXR100541

2. Acetyl-CoA:acetyl-CoA C-acetyltransferase (rxn00178_c0), EC 2.3.1.9
   2 Acetyl-CoA <=> CoA + Acetoacetyl-CoA  (cytosol)
   Genes: NZ_CP028918_1_103069_101873 or NZ_CP028918_1_300559_301755 or NZ_CP028918_1_3120854_3119691 or NZ_CP028918_1_3271499_3272707
   KEGG R00238; MetaNetX MNXR95194

3. (S)-3-Hydroxybutanoyl-CoA hydro-lyase (rxn02167_c0), EC 4.2.1.55
   (S)-3-Hydroxybutyryl-CoA <=> H2O + Crotonyl-CoA  (cytosol)
   KEGG R03026; MetaNetX MNXR97883

4. (3R)-3-Hydroxybutanoyl-CoA hydro-lyase (rxn02168_c0), EC 4.2.1.55
   (R)-3-Hydroxybutanoyl-CoA <=> H2O + Crotonyl-CoA  (cytosol)
   KEGG R03027; MetaNetX MNXR107898

5. rxn03874 (rxn03874_c0), EC 4.2.1.55
   H2O + H+ + Crotonyl-CoA <=> 3-Hydroxybutanoyl-CoA  (cytosol)
   KEGG R05595; MetaNetX MNXR109706

6. (S)-3-Hydroxydodecanoyl-CoA hydro-lyase (rxn02911_c0), EC 4.2.1.17
   (S)-3-Hydroxydodecanoyl-CoA <=> H2O + (2E)-Dodecenoyl-CoA  (cytosol)
   Genes: NZ_CP028918_1_3273665_3275830
   KEGG R04170; MetaNetX MNXR97890

7. (S)-3-Hydroxyhexadecanoyl-CoA:NAD+ oxidoreductase (rxn03239_c0), EC 1.1.1.35
   NAD + (S)-3-Hydroxyhexadecanoyl-CoA <=> H+ + NADH + 3-Oxopalmitoyl-CoA  (cytosol)
   Genes: NZ_CP028918_1_3273665_3275830
   KEGG R04737; MetaNetX MNXR100548

8. (S)-3-Hydroxyhexadecanoyl-CoA hydro-lyase (rxn03240_c0), EC 4.2.1.17
   (S)-3-Hydroxyhexadecanoyl-CoA <=> H2O + (2E)-Hexadecenoyl-CoA  (cytosol)
   Genes: NZ_CP028918_1_3273665_3275830
   KEGG R04738; MetaNetX MNXR97892

9. (S)-3-Hydroxydodecanoyl-CoA:NAD+ oxidoreductase (rxn03242_c0), EC 1.1.1.35
   NAD + (S)-3-Hydroxydodecanoyl-CoA <=> H+ + NADH + 3-Oxododecanoyl-CoA  (cytosol)
   Genes: NZ_CP028918_1_3273665_3275830
   KEGG R04741; MetaNetX MNXR100546

10. (S)-Hydroxydecanoyl-CoA:NAD+ oxidoreductase (rxn03244_c0), EC 1.1.1.35
   NAD + (S)-Hydroxydecanoyl-CoA <=> H+ + NADH + 3-Oxodecanoyl-CoA  (cytosol)
   Genes: NZ_CP028918_1_3273665_3275830
   KEGG R04743; MetaNetX MNXR100545

11. (S)-Hydroxydecanoyl-CoA hydro-lyase (rxn03245_c0), EC 4.2.1.17
   (S)-Hydroxydecanoyl-CoA <=> H2O + (2E)-Decenoyl-CoA  (cytosol)
   Genes: NZ_CP028918_1_3273665_3275830
   KEGG R04744; MetaNetX MNXR97889

12. (S)-Hydroxyoctanoyl-CoA:NAD+ oxidoreductase (rxn03246_c0), EC 1.1.1.35
   NAD + (S)-Hydroxyoctanoyl-CoA <=> H+ + NADH + 3-Oxooctanoyl-CoA  (cytosol)
   Genes: NZ_CP028918_1_3273665_3275830
   KEGG R04745; MetaNetX MNXR100544

13. (S)-Hydroxyoctanoyl-CoA hydro-lyase (rxn03247_c0), EC 4.2.1.17
   (S)-Hydroxyoctanoyl-CoA <=> H2O + (2E)-Octenoyl-CoA  (cytosol)
   Genes: NZ_CP028918_1_3273665_3275830
   KEGG R04746; MetaNetX MNXR97888

14. (S)-Hydroxyhexanoyl-CoA:NAD+ oxidoreductase (rxn03249_c0), EC 1.1.1.35
   NAD + (S)-Hydroxyhexanoyl-CoA <=> H+ + NADH + 3-Oxohexanoyl-CoA  (cytosol)
   Genes: NZ_CP028918_1_3273665_3275830
   KEGG R04748; MetaNetX MNXR100543

15. butanoyl-CoA:acetyl-CoA C-butanoyltransferase (rxn00874_c0), EC 2.3.1.9, 2.3.1.16
   Acetyl-CoA + Butyryl-CoA <=> CoA + 3-Oxohexanoyl-CoA  (cytosol)
   KEGG R01177; MetaNetX MNXR95196

16. (S)-Hydroxyhexanoyl-CoA hydro-lyase (rxn03250_c0), EC 4.2.1.17
   (S)-Hydroxyhexanoyl-CoA <=> H2O + (2E)-Hexenoyl-CoA  (cytosol)
   Genes: NZ_CP028918_1_3273665_3275830
   KEGG R04749; MetaNetX MNXR97886

17. 3alpha,7alpha,24-trihydroxy-5beta-cholestanoyl-CoA:NAD+ oxidoreductase (rxn03287_c0), EC 1.1.1.35
   NAD + 3alpha,7alpha,24-Trihydroxy-5beta-cholestanoyl-CoA <=> H+ + NADH + 3alpha,7alpha-Dihydroxy-5beta-24-oxocholestanoyl-CoA  (cytosol)
   Genes: NZ_CP028918_1_3273665_3275830
   KEGG R04810; MetaNetX MNXR109134

18. 3alpha,7alpha,12alpha,24-tetrahydroxy-5beta-cholestanoyl-CoA:NAD+ oxidoreductase (rxn03289_c0), EC 1.1.1.35
   NAD + 3alpha,7alpha,12alpha,24-Tetrahydroxy-5beta-cholestanoyl-CoA <=> H+ + NADH + 3alpha,7alpha,12alpha-Trihydroxy-5beta-24-oxocholestanoyl-CoA  (cytosol)
   Genes: NZ_CP028918_1_3273665_3275830
   KEGG R04812; MetaNetX MNXR109136

19. 3alpha,7alpha,12alpha,24-tetrahydroxy-5beta-cholestanoyl-CoA:NAD+ oxidoreductase (rxn15495_c0), EC 1.1.1.35
   NAD + (24R,25R)-3alpha,7alpha,12alpha,24-Tetrahydroxy-5beta-cholestan-26- oyl-CoA <=> H+ + NADH + 3alpha,7alpha,12alpha-Trihydroxy-5beta-24-oxocholestanoyl-CoA  (cytosol)
   Genes: NZ_CP028918_1_3273665_3275830

20. (3S)-3-Hydroxyacyl-CoA:NAD+ oxidoreductase (rxn03860_c0), EC 1.1.1.35
   NAD + (Hydroxymethylphenyl)succinyl-CoA <=> H+ + NADH + Benzoylsuccinyl-CoA  (cytosol)
   Genes: NZ_CP028918_1_3273665_3275830
   KEGG R05575; MetaNetX MNXR109693

21. (S)-3-hydroxyacyl-CoA:NAD+ oxidoreductase (rxn04750_c0), EC 1.1.1.35
   H+ + NADH + 3-Oxoadipyl-CoA => NAD + (3S)-3-Hydroxyadipyl-CoA  (cytosol)
   Genes: NZ_CP028918_1_3273665_3275830
   KEGG R06941; MetaNetX MNXR100555

22. (3S)-3-Hydroxyacyl-CoA:NAD+ oxidoreductase (rxn06037_c0), EC 1.1.1.35
   NAD + (S)-3-Hydroxyacyl-CoA <=> H+ + NADH + 3-Oxoacyl-CoA  (cytosol)
   Genes: NZ_CP028918_1_3273665_3275830
   KEGG R01778; MetaNetX MNXR100551

23. (3S)-3-Hydroxyacyl-CoA hydro-lyase (rxn06216_c0), EC 4.2.1.17
   (S)-3-Hydroxyacyl-CoA <=> H2O + trans-2-Enoyl-CoA  (cytosol)
   Genes: NZ_CP028918_1_3273665_3275830
   KEGG R02685; MetaNetX MNXR107667

24. (S)-3-Hydroxytetradecanoyl-CoA:NAD+ oxidoreductase (rxn06777_c0), EC 1.1.1.35
   H+ + NADH + 3-Oxotetradecanoyl-CoA => NAD + (S)-3-Hydroxytetradecanoyl-CoA  (cytosol)
   Genes: NZ_CP028918_1_3273665_3275830
   KEGG R04739; MetaNetX MNXR100547

25. (S)-3-Hydroxytetradecanoyl-CoA hydro-lyase (rxn03241_c0), EC 4.2.1.17
   (S)-3-Hydroxytetradecanoyl-CoA <=> H2O + (2E)-Tetradecenoyl-CoA  (cytosol)
   Genes: NZ_CP028918_1_3273665_3275830
   KEGG R04740; MetaNetX MNXR97891

26. rxn07679 (rxn07679_c0), EC 4.2.1.17
   3-Hydroxy-OPC8-CoA <=> H2O + trans-2-Enoyl-OPC8-CoA  (cytosol)
   Genes: NZ_CP028918_1_3273665_3275830
   KEGG R07889; MetaNetX MNXR111472

27. rxn07680 (rxn07680_c0), EC 1.1.1.35
   NAD + 3-Hydroxy-OPC8-CoA <=> H+ + NADH + 3-Oxo-OPC8-CoA  (cytosol)
   Genes: NZ_CP028918_1_3273665_3275830
   KEGG R07890; MetaNetX MNXR111473

28. rxn07683 (rxn07683_c0), EC 4.2.1.17
   3-Hydroxy-OPC6-CoA <=> H2O + trans-2-Enoyl-OPC6-CoA  (cytosol)
   Genes: NZ_CP028918_1_3273665_3275830
   KEGG R07893; MetaNetX MNXR111476

29. rxn07684 (rxn07684_c0), EC 1.1.1.35
   NAD + 3-Hydroxy-OPC6-CoA <=> H+ + NADH + 3-Oxo-OPC6-CoA  (cytosol)
   Genes: NZ_CP028918_1_3273665_3275830
   KEGG R07894; MetaNetX MNXR111477

30. rxn07687 (rxn07687_c0), EC 4.2.1.17
   3-Hydroxy-OPC4-CoA <=> H2O + trans-2-Enoyl-OPC4-CoA  (cytosol)
   Genes: NZ_CP028918_1_3273665_3275830
   KEGG R07897; MetaNetX MNXR111480

31. rxn07688 (rxn07688_c0), EC 1.1.1.35
   NAD + 3-Hydroxy-OPC4-CoA <=> H+ + NADH + 3-Oxo-OPC4-CoA  (cytosol)
   Genes: NZ_CP028918_1_3273665_3275830
   KEGG R07898; MetaNetX MNXR111481

32. 3-hydroxy-5-methylhex-4-enoyl-CoA:NAD+ oxidoreductase (rxn07883_c0), EC 1.1.1.35
   NAD + 3-Hydroxy-5-methylhex-4-enoyl-CoA <=> H+ + NADH + 5-Methyl-3-oxo-4-hexenoyl-CoA  (cytosol)
   Genes: NZ_CP028918_1_3273665_3275830
   KEGG R08094; MetaNetX MNXR111673

33. 3-hydroxyacyl-CoA dehydrogenase (3-oxooctadecanoyl-CoA) (rxn08700_c0), EC 1.1.1.35
   NAD + (S)-3-Hydroxyoctadecanoyl-CoA => H+ + NADH + 3-Oxostearoyl-CoA  (cytosol)
   Genes: NZ_CP028918_1_3273665_3275830

34. 3-Hydroxy-2-methylpropanoate:NAD+ oxidoreductase (rxn15510_c0), EC 1.1.1.35
   NAD + (2R)-3-hydroxy-2-methylpropanoate <=> H+ + NADH + (2S)-2-methyl-3-oxopropanoate  (cytosol)
   Genes: NZ_CP028918_1_3273665_3275830

35. pyruvate ferredoxin oxidoreductase (rxn05938_c0), EC 1.2.7.1, 1.2.7.2
   H+ + CO2 + Acetyl-CoA + 2 Reducedferredoxin <=> Pyruvate + CoA + 2 Oxidizedferredoxin  (cytosol)

36. PDH2 (rxn10951_c0), EC 1.2.7.1, 1.2.7.2
   2 H+ + Pyruvate + CoA + FMN => CO2 + Acetyl-CoA + FMNH2  (cytosol)

37. 2-oxobutanoate:ferredoxin 2-oxidoreductase (CoA-propionylating) (rxn05940_c0), EC 1.2.7.1, 1.2.7.2
   CoA + 2-Oxobutyrate + 2 Oxidizedferredoxin => H+ + CO2 + Propionyl-CoA + 2 Reducedferredoxin  (cytosol)